A KEGG organism pathway
Organism: Desulfosporosinus orientis (Prokaryotes > Bacteria > Clostridia > Desulfosporosinus)
Genes are placed on KEGG's reference pathway by orthology. The organism may not use every step.

## Reaction sequence 1 (genes listed for only part of it)
Step 1: Pyruvate => (R)-2-Methylmalate. Reaction R07399. No gene is listed for this step.
Step 2: (R)-2-Methylmalate <=> 2-Methylmaleate. (R)-2-Methylmalate <=> 2-Methylmaleate + H2O (R03896, EC 4.2.1.35). Catalysed by 3-isopropylmalate/(R)-2-methylmalate dehydratase large subunit: Desor_0453, Desor_4762, Desor_3705, Desor_4587; 3-isopropylmalate/(R)-2-methylmalate dehydratase small subunit: Desor_0454, Desor_4761, Desor_3704.
Step 3: 2-Methylmaleate <=> D-erythro-3-Methylmalate. 2-Methylmaleate + H2O <=> D-erythro-3-Methylmalate (R03898, EC 4.2.1.35). Catalysed by 3-isopropylmalate/(R)-2-methylmalate dehydratase large subunit: Desor_0453, Desor_4762, Desor_3705, Desor_4587; 3-isopropylmalate/(R)-2-methylmalate dehydratase small subunit: Desor_0454, Desor_4761, Desor_3704.
Step 4: D-erythro-3-Methylmalate <=> 2-Oxobutanoate. 2-Oxobutanoate + CO2 + NADH + H+ <=> D-erythro-3-Methylmalate + NAD+ (R00994, EC 1.1.1.85). Catalysed by 3-isopropylmalate dehydrogenase: Desor_3541.

## Further reactions
* Pyruvate => (S)-2-Acetolactate. (S)-2-Acetolactate + CO2 <=> 2 Pyruvate (R00226, EC 2.2.1.6). Catalysed by acetolactate synthase I/II/III large subunit: Desor_3545, Desor_4027; acetolactate synthase I/III small subunit: Desor_3544, Desor_4026.
* L-threo-3-Methylaspartate <=> L-Glutamate (R00262, EC 5.4.99.1). Catalysed by methylaspartate mutase sigma subunit: Desor_5278; methylaspartate mutase epsilon subunit: Desor_5276.
* Itaconate <=> Itaconyl-CoA. ATP + Itaconate + CoA <=> ADP + Orthophosphate + Itaconyl-CoA (R02404, EC 6.2.1.5). Catalysed by succinyl-CoA synthetase alpha subunit: Desor_0193, Desor_0831, Desor_1680; succinyl-CoA synthetase beta subunit: Desor_0191, Desor_0830, Desor_1679.
* L-threo-3-Methylaspartate => Mesaconate. L-threo-3-Methylaspartate <=> Mesaconate + Ammonia (R03696, EC 4.3.1.2). Catalysed by methylaspartate ammonia-lyase: Desor_5275.

Name of this pathway: C5-Branched dibasic acid metabolism - Desulfosporosinus orientis
KEGG pathway dor00660
Class: Metabolism > Carbohydrate metabolism
